One subsystem of EMBL GEMs Paenarthrobacter aurescens TC1, a genome-scale metabolic model of Paenarthrobacter aurescens TC1: 15 reactions and 28 genes.
The model file names no subsystems; reactions are grouped by the subsystem or pathway that their identifiers have in BiGG, VMH, KEGG or MetaCyc, so a group may be only a fragment of its pathway.

1. Glucose dehydrogenase (ubiquinone-8 as acceptor) (periplasm)
   Ubiquinone-8 [cytosol] + D-Glucose [periplasm] + H2O [periplasm] -> Ubiquinol-8 [cytosol] + D-Gluconate [periplasm] + H+ [periplasm]
   Genes: WP_011775179.1

2. L-Lactate dehydrogenase (ubiquinone), EC 1.1.2.3
   L-Lactate + Ubiquinone-8 -> Pyruvate + Ubiquinol-8  (cytosol)
   Genes: WP_043806297.1

3. Pyruvate oxidase
   H2O + Pyruvate + Ubiquinone-8 -> Acetate + CO2 + Ubiquinol-8  (cytosol)
   Genes: WP_011773120.1 or WP_011774699.1

4. L-Lactate dehydrogenase (menaquinone), EC 1.1.2.3
   L-Lactate + Menaquinone 8 -> Menaquinol 8 + Pyruvate  (cytosol)
   Genes: WP_043806297.1

5. NADH dehydrogenase (menaquinone-8 & 0 protons)
   H+ + Menaquinone 8 + NADH -> Menaquinol 8 + NAD+  (cytosol)
   Genes: WP_011774693.1

6. NADH dehydrogenase (ubiquinone-8 )
   H+ + NADH + Ubiquinone-8 -> NAD+ + Ubiquinol-8  (cytosol)
   Genes: WP_011774693.1 or WP_011777241.1

7. NADH dehydrogenase (demethylmenaquinone-8 & 0 protons)
   2-Demethylmenaquinone 8 + H+ + NADH -> 2-Demethylmenaquinol 8 + NAD+  (cytosol)
   Genes: WP_011774693.1

8. NADPH Quinone Reductase (Ubiquinone-8)
   H+ + NADPH + Ubiquinone-8 -> NADP+ + Ubiquinol-8  (cytosol)
   Genes: WP_011774340.1

9. NAD transhydrogenase, EC 1.6.1.3
   NAD+ + NADPH -> NADH + NADP+  (cytosol)
   Genes: WP_011776614.1 and WP_043806432.1 and WP_043806433.1

10. Nitrite Reductase (NADH), EC 1.7.1.4
   5 H+ + 3 NADH + Nitrite -> 2 H2O + 3 NAD+ + Ammonium  (cytosol)
   Genes: (WP_011774087.1 and WP_011774120.1) or (WP_011775888.1 and WP_011775889.1) or (WP_011774119.1 and WP_011774120.1 and WP_043806249.1)

11. QRr
   H+ + NADPH + Ubiquinone -> NADP+ + Ubiquinol  (cytosol)
   Genes: WP_011773589.1

12. Thioredoxin reductase (NADPH), EC 1.8.1.9
   H+ + NADPH + Oxidized thioredoxin -> NADP+ + Reduced thioredoxin  (cytosol)
   Genes: WP_011774566.1 or WP_011774574.1 or WP_011776243.1 or WP_083773623.1

13. Trithionate Reductase
   Ubiquinol-8 [cytosol] + Trithionate [extracellular space] -> 4 H+ [cytosol] + Ubiquinone-8 [cytosol] + Sulfite [extracellular space] + Thiosulfate [extracellular space]

14. CYO1a
   2 H+ [cytosol] + 2 Ferricytochrome c [cytosol] + Ubiquinol [cytosol] -> 2 H+ [extracellular space] + 2 Ferrocytochrome c C42H53FeN8O6S2 [cytosol] + Ubiquinone [cytosol]
   Genes: WP_011774893.1 and WP_014921947.1 and qcrA [WP_043470287_1]

15. CYO1b
   0.5 O2 + 2 Ferrocytochrome c C42H53FeN8O6S2 -> H2O + 2 Ferricytochrome c  (cytosol)
   Genes: WP_011774786.1 and ctaD [WP_011774899_1] and WP_011776971.1 and WP_026005322.1

Subsystem: Oxidative Phosphorylation